# Fatty acid elongation - Pteronotus mesoamericanus (Parnell's mustached bat)
KEGG pathway ppam00062
Organism: Pteronotus mesoamericanus (Parnell's mustached bat) (Eukaryotes > Animals > Mammals > Chiroptera)
Projected from a reference pathway through KEGG orthologs, so not all of it need apply to this organism.
Class: Metabolism > Lipid metabolism

[Fatty acid elongation in mitochondria (module M00085, complete in this genome)]
(1) Acyl-CoA + Acetyl-CoA => 3-Oxoacyl-CoA. Acyl-CoA + Acetyl-CoA <=> CoA + 3-Oxoacyl-CoA (R00391, EC 2.3.1.16). Catalysed by acetyl-CoA acyltransferase 2: ACAA2 (129078713); acetyl-CoA acyltransferase: HADHB (129067150).
(2) 3-Oxoacyl-CoA <=> (3S)-3-Hydroxyacyl-CoA. (3S)-3-Hydroxyacyl-CoA + NAD+ <=> 3-Oxoacyl-CoA + NADH + H+ (R01778, EC 1.1.1.211, 1.1.1.35). Catalysed by 3-hydroxyacyl-CoA dehydrogenase: HADH (129085300); enoyl-CoA hydratase / long-chain 3-hydroxyacyl-CoA dehydrogenase: HADHA (129067140).
(3) (3S)-3-Hydroxyacyl-CoA <=> trans-2,3-Dehydroacyl-CoA. (3S)-3-Hydroxyacyl-CoA <=> trans-2,3-Dehydroacyl-CoA + H2O (R02685, EC 4.2.1.17). Catalysed by enoyl-CoA hydratase: ECHS1 (129079549); enoyl-CoA hydratase / long-chain 3-hydroxyacyl-CoA dehydrogenase: HADHA.
(4) trans-2,3-Dehydroacyl-CoA => Acyl-CoA. Acyl-CoA + NADP+ <=> trans-2,3-Dehydroacyl-CoA + NADPH + H+ (R07162, EC 1.3.1.38). Catalysed by mitochondrial enoyl-[acyl-carrier protein] reductase / trans-2-enoyl-CoA reductase: MECR (129069245).
(5) From the substrate of step 1: Butanoyl-CoA + Acetyl-CoA => 3-Oxohexanoyl-CoA. Acetyl-CoA + Butanoyl-CoA <=> CoA + 3-Oxohexanoyl-CoA (R01177, EC 2.3.1.16). Catalysed by acetyl-CoA acyltransferase 2: ACAA2; acetyl-CoA acyltransferase: HADHB.
(6) 3-Oxohexanoyl-CoA <=> (S)-Hydroxyhexanoyl-CoA. (S)-Hydroxyhexanoyl-CoA + NAD+ <=> 3-Oxohexanoyl-CoA + NADH + H+ (R04748, EC 1.1.1.211, 1.1.1.35). Catalysed by 3-hydroxyacyl-CoA dehydrogenase: HADH; enoyl-CoA hydratase / long-chain 3-hydroxyacyl-CoA dehydrogenase: HADHA.
(7) (S)-Hydroxyhexanoyl-CoA <=> trans-Hex-2-enoyl-CoA. (S)-Hydroxyhexanoyl-CoA <=> trans-Hex-2-enoyl-CoA + H2O (R04749, EC 4.2.1.17). Catalysed by enoyl-CoA hydratase: ECHS1; enoyl-CoA hydratase / long-chain 3-hydroxyacyl-CoA dehydrogenase: HADHA.
(8) trans-Hex-2-enoyl-CoA => Hexanoyl-CoA. trans-Hex-2-enoyl-CoA + NADPH + H+ <=> Hexanoyl-CoA + NADP+ (R06985, EC 1.3.1.38). Catalysed by mitochondrial enoyl-[acyl-carrier protein] reductase / trans-2-enoyl-CoA reductase: MECR.
(9) Hexanoyl-CoA + Acetyl-CoA => 3-Oxooctanoyl-CoA. Hexanoyl-CoA + Acetyl-CoA <=> CoA + 3-Oxooctanoyl-CoA (R04747, EC 2.3.1.16). Catalysed by acetyl-CoA acyltransferase 2: ACAA2; acetyl-CoA acyltransferase: HADHB.
(10) 3-Oxooctanoyl-CoA <=> (S)-3-Hydroxyoctanoyl-CoA. (S)-3-Hydroxyoctanoyl-CoA + NAD+ <=> 3-Oxooctanoyl-CoA + NADH + H+ (R04745, EC 1.1.1.211, 1.1.1.35). Catalysed by 3-hydroxyacyl-CoA dehydrogenase: HADH; enoyl-CoA hydratase / long-chain 3-hydroxyacyl-CoA dehydrogenase: HADHA.
(11) (S)-3-Hydroxyoctanoyl-CoA <=> trans-Oct-2-enoyl-CoA. (S)-3-Hydroxyoctanoyl-CoA <=> trans-Oct-2-enoyl-CoA + H2O (R04746, EC 4.2.1.17). Catalysed by enoyl-CoA hydratase: ECHS1; enoyl-CoA hydratase / long-chain 3-hydroxyacyl-CoA dehydrogenase: HADHA.
(12) trans-Oct-2-enoyl-CoA => Octanoyl-CoA. Octanoyl-CoA + NADP+ <=> trans-Oct-2-enoyl-CoA + NADPH + H+ (R03776, EC 1.3.1.38). Catalysed by mitochondrial enoyl-[acyl-carrier protein] reductase / trans-2-enoyl-CoA reductase: MECR.
(13) Octanoyl-CoA + Acetyl-CoA => 3-Oxodecanoyl-CoA. Octanoyl-CoA + Acetyl-CoA <=> CoA + 3-Oxodecanoyl-CoA (R03778, EC 2.3.1.16). Catalysed by acetyl-CoA acyltransferase 2: ACAA2; acetyl-CoA acyltransferase: HADHB.
(14) 3-Oxodecanoyl-CoA <=> (S)-Hydroxydecanoyl-CoA. (S)-Hydroxydecanoyl-CoA + NAD+ <=> 3-Oxodecanoyl-CoA + NADH + H+ (R04743, EC 1.1.1.211, 1.1.1.35). Catalysed by 3-hydroxyacyl-CoA dehydrogenase: HADH; enoyl-CoA hydratase / long-chain 3-hydroxyacyl-CoA dehydrogenase: HADHA.
(15) (S)-Hydroxydecanoyl-CoA <=> trans-Dec-2-enoyl-CoA. (S)-Hydroxydecanoyl-CoA <=> trans-Dec-2-enoyl-CoA + H2O (R04744, EC 4.2.1.17). Catalysed by enoyl-CoA hydratase: ECHS1; enoyl-CoA hydratase / long-chain 3-hydroxyacyl-CoA dehydrogenase: HADHA.
(16) trans-Dec-2-enoyl-CoA => Decanoyl-CoA. Decanoyl-CoA + NADP+ <=> trans-Dec-2-enoyl-CoA + NADPH + H+ (R04753, EC 1.3.1.38). Catalysed by mitochondrial enoyl-[acyl-carrier protein] reductase / trans-2-enoyl-CoA reductase: MECR.
(17) Decanoyl-CoA + Acetyl-CoA => 3-Oxododecanoyl-CoA. Decanoyl-CoA + Acetyl-CoA <=> CoA + 3-Oxododecanoyl-CoA (R04742, EC 2.3.1.16). Catalysed by acetyl-CoA acyltransferase 2: ACAA2; acetyl-CoA acyltransferase: HADHB.
(18) 3-Oxododecanoyl-CoA <=> (S)-3-Hydroxydodecanoyl-CoA. (S)-3-Hydroxydodecanoyl-CoA + NAD+ <=> 3-Oxododecanoyl-CoA + NADH + H+ (R04741, EC 1.1.1.211, 1.1.1.35). Catalysed by 3-hydroxyacyl-CoA dehydrogenase: HADH; enoyl-CoA hydratase / long-chain 3-hydroxyacyl-CoA dehydrogenase: HADHA.
(19) (S)-3-Hydroxydodecanoyl-CoA <=> 2-trans-Dodecenoyl-CoA. (S)-3-Hydroxydodecanoyl-CoA <=> 2-trans-Dodecenoyl-CoA + H2O (R04170, EC 4.2.1.17). Catalysed by enoyl-CoA hydratase: ECHS1; enoyl-CoA hydratase / long-chain 3-hydroxyacyl-CoA dehydrogenase: HADHA.
(20) 2-trans-Dodecenoyl-CoA => Lauroyl-CoA. Lauroyl-CoA + NADP+ <=> 2-trans-Dodecenoyl-CoA + NADPH + H+ (R03856, EC 1.3.1.38). Catalysed by mitochondrial enoyl-[acyl-carrier protein] reductase / trans-2-enoyl-CoA reductase: MECR.
(21) Lauroyl-CoA + Acetyl-CoA => 3-Oxotetradecanoyl-CoA. Lauroyl-CoA + Acetyl-CoA <=> CoA + 3-Oxotetradecanoyl-CoA (R03858, EC 2.3.1.16). Catalysed by acetyl-CoA acyltransferase 2: ACAA2; acetyl-CoA acyltransferase: HADHB.
(22) 3-Oxotetradecanoyl-CoA <=> (S)-3-Hydroxytetradecanoyl-CoA. (S)-3-Hydroxytetradecanoyl-CoA + NAD+ <=> 3-Oxotetradecanoyl-CoA + NADH (R04739, EC 1.1.1.211, 1.1.1.35). Catalysed by 3-hydroxyacyl-CoA dehydrogenase: HADH; enoyl-CoA hydratase / long-chain 3-hydroxyacyl-CoA dehydrogenase: HADHA.
(23) (S)-3-Hydroxytetradecanoyl-CoA <=> trans-Tetradec-2-enoyl-CoA. (S)-3-Hydroxytetradecanoyl-CoA <=> trans-Tetradec-2-enoyl-CoA + H2O (R04740, EC 4.2.1.17). Catalysed by enoyl-CoA hydratase: ECHS1; enoyl-CoA hydratase / long-chain 3-hydroxyacyl-CoA dehydrogenase: HADHA.
(24) trans-Tetradec-2-enoyl-CoA => Tetradecanoyl-CoA. Tetradecanoyl-CoA + NADP+ <=> trans-Tetradec-2-enoyl-CoA + NADPH + H+ (R03989, EC 1.3.1.38). Catalysed by mitochondrial enoyl-[acyl-carrier protein] reductase / trans-2-enoyl-CoA reductase: MECR.
(25) Tetradecanoyl-CoA + Acetyl-CoA => 3-Oxopalmitoyl-CoA. Tetradecanoyl-CoA + Acetyl-CoA <=> CoA + 3-Oxopalmitoyl-CoA (R03991, EC 2.3.1.16). Catalysed by acetyl-CoA acyltransferase 2: ACAA2; acetyl-CoA acyltransferase: HADHB.
(26) 3-Oxopalmitoyl-CoA <=> (S)-3-Hydroxyhexadecanoyl-CoA. (S)-3-Hydroxyhexadecanoyl-CoA + NAD+ <=> 3-Oxopalmitoyl-CoA + NADH + H+ (R04737, EC 1.1.1.211, 1.1.1.35). Catalysed by 3-hydroxyacyl-CoA dehydrogenase: HADH; enoyl-CoA hydratase / long-chain 3-hydroxyacyl-CoA dehydrogenase: HADHA.
(27) (S)-3-Hydroxyhexadecanoyl-CoA <=> trans-Hexadec-2-enoyl-CoA. (S)-3-Hydroxyhexadecanoyl-CoA <=> trans-Hexadec-2-enoyl-CoA + H2O (R04738, EC 4.2.1.17). Catalysed by enoyl-CoA hydratase: ECHS1; enoyl-CoA hydratase / long-chain 3-hydroxyacyl-CoA dehydrogenase: HADHA.
(28) trans-Hexadec-2-enoyl-CoA => Palmitoyl-CoA. Palmitoyl-CoA + NADP+ <=> trans-Hexadec-2-enoyl-CoA + NADPH + H+ (R01278, EC 1.3.1.38). Catalysed by mitochondrial enoyl-[acyl-carrier protein] reductase / trans-2-enoyl-CoA reductase: MECR.

[Further reactions]
Palmitoyl-CoA => Hexadecanoic acid. Palmitoyl-CoA + H2O <=> CoA + Hexadecanoic acid (R01274, EC 3.1.2.2, 3.1.2.22). Catalysed by acyl-coenzyme A thioesterase 1/2/4: 129065911, 129066079; palmitoyl-protein thioesterase: PPT2 (129067341), PPT1 (129069343); acyl-coenzyme A thioesterase 7: ACOT7 (129078494).
Malonyl-CoA + Very-long-chain acyl-CoA => Very-long-chain 3-oxoacyl-CoA. Very-long-chain acyl-CoA + Malonyl-CoA <=> Very-long-chain 3-oxoacyl-CoA + CO2 + CoA (R10825, EC 2.3.1.199). Catalysed by elongation of very long chain fatty acids protein 6: ELOVL6 (129085286); elongation of very long chain fatty acids protein 2: ELOVL2 (129085508); elongation of very long chain fatty acids protein 5: ELOVL5 (129067528); elongation of very long chain fatty acids protein 1: ELOVL1 (129069369); elongation of very long chain fatty acids protein 3: ELOVL3 (129077296); elongation of very long chain fatty acids protein 4: ELOVL4 (129067120); elongation of very long chain fatty acids protein 7: ELOVL7 (129074417).
Very-long-chain 3-oxoacyl-CoA => Very-long-chain (3R)-3-hydroxyacyl-CoA. Very-long-chain (3R)-3-hydroxyacyl-CoA + NADP+ <=> Very-long-chain 3-oxoacyl-CoA + NADPH + H+ (R10826, EC 1.1.1.330). Catalysed by 17beta-estradiol 17-dehydrogenase / very-long-chain 3-oxoacyl-CoA reductase: HSD17B12 (129081461), 129082854.
Very-long-chain (3R)-3-hydroxyacyl-CoA => Very-long-chain trans-2,3-dehydroacyl-CoA. Very-long-chain (3R)-3-hydroxyacyl-CoA <=> Very-long-chain trans-2,3-dehydroacyl-CoA + H2O (R10827, EC 4.2.1.134). Catalysed by very-long-chain (3R)-3-hydroxyacyl-CoA dehydratase: HACD3 (129064168), HACD2 (129071825), HACD4 (129078453), HACD1 (129084339).
Very-long-chain trans-2,3-dehydroacyl-CoA => Long-chain acyl-CoA. Very-long-chain acyl-CoA + NADP+ <=> Very-long-chain trans-2,3-dehydroacyl-CoA + NADPH + H+ (R10828, EC 1.3.1.93). Catalysed by very-long-chain enoyl-CoA reductase: TECR (129061432).
Long-chain acyl-CoA => Long-chain fatty acid. Long-chain acyl-CoA + H2O <=> Long-chain fatty acid + CoA (R09450, EC 3.1.2.2). Catalysed by acyl-coenzyme A thioesterase 1/2/4: 129065911, 129066079; acyl-coenzyme A thioesterase THEM4: THEM4 (129062334); acyl-coenzyme A thioesterase 7: ACOT7; acyl-coenzyme A thioesterase THEM5: THEM5 (129062126); acyl-coenzyme A thioesterase MBLAC2: MBLAC2 (129074471).

[Modules complete in this genome]
Fatty acid elongation in endoplasmic reticulum (M00415)
Fatty acid elongation in mitochondria (M00085)
